Molybdopterin biosynthesis in Helicobacter cetorum MIT 99-5656

Class: Cofactor biosynthesis. Proteins placed by automatic annotation (unreviewed entries).

Member: molybdopterin synthase (EC 2.8.1.12). Genes: HCD_05650 (I0ET63)
  2 [molybdopterin-synthase sulfur-carrier protein]-C-terminal-Gly-aminoethanethioate + cyclic pyranopterin phosphate + H2O = molybdopterin + 2 [molybdopterin-synthase sulfur-carrier protein]-C-terminal Gly-Gly + 2 H(+) [RHEA:26333]
Member: molybdopterin adenylyltransferase (EC 2.7.7.75). Genes: mogA (HCD_05645, I0ET62)
  molybdopterin + ATP + H(+) = adenylyl-molybdopterin + diphosphate [RHEA:31331]
Member: molybdopterin molybdotransferase (EC 2.10.1.1). Genes: HCD_03070 (I0ERR1), HCD_05660 (I0ET65)
  adenylyl-molybdopterin + molybdate = Mo-molybdopterin + AMP + H(+) [RHEA:35047]
Member: GTP 3',8-cyclase (EC 4.1.99.22). Genes: moaA (HCD_06940, I0ETW6)
  GTP + AH2 + S-adenosyl-L-methionine = (8S)-3',8-cyclo-7,8-dihydroguanosine 5'-triphosphate + 5'-deoxyadenosine + L-methionine + A + H(+) [RHEA:49576]
Member: cyclic pyranopterin monophosphate synthase (EC 4.6.1.17). Genes: moaC (HCD_05640, I0ET61)
  (8S)-3',8-cyclo-7,8-dihydroguanosine 5'-triphosphate = cyclic pyranopterin phosphate + diphosphate [RHEA:49580]
